# Protein biosynthesis > ribosome biogenesis > small ribosomal subunit (SSU) > SSU processome > pre-40S ribosomal subunit nuclear assembly > MPP10 module > assembly factor (Imp3)

Organism: Arabidopsis thaliana
Source: MapMan bin assignment (MapMan store resource 532)

Genes assigned to this bin (1):
- AT5G15750 (Alpha-L RNA-binding motif/Ribosomal protein S4 family protein)

Identifier: 17.1.3.2.1.1.1
Parent bin: Protein biosynthesis > ribosome biogenesis > small ribosomal subunit (SSU) > SSU processome > pre-40S ribosomal subunit nuclear assembly > MPP10 module
